A KEGG organism pathway
Organism: Rhizobium lentis (Prokaryotes > Bacteria > Alphaproteobacteria > Rhizobium)
Projected from a reference pathway through KEGG orthologs, so not all of it need apply to this organism.

Reactions
- p-Tolualdehyde => Toluate. p-Tolualdehyde + NADP+ + H2O <=> Toluate + NADPH + H+ (R05289, EC 1.2.1.28). Catalysed by benzaldehyde dehydrogenase (NAD): J0663_14155.
- 2-Methylbenzaldehyde => o-Toluate. 2-Methylbenzaldehyde + NADP+ + H2O <=> o-Toluate + NADPH + H+ (R05663, EC 1.2.1.28). Catalysed by benzaldehyde dehydrogenase (NAD): J0663_14155.
- 3-Methylbenzaldehyde => m-Methylbenzoate. 3-Methylbenzaldehyde + NADP+ + H2O <=> m-Methylbenzoate + NADPH + H+ (R05664, EC 1.2.1.28). Catalysed by benzaldehyde dehydrogenase (NAD): J0663_14155.
- 4-Methylcatechol => 2-Hydroxy-5-methyl-cis,cis-muconic semialdehyde. 4-Methylcatechol + Oxygen <=> 2-Hydroxy-5-methyl-cis,cis-muconic semialdehyde (R05295, EC 1.13.11.2). Catalysed by catechol 2,3-dioxygenase: J0663_14955.
- 2,3-Dihydroxytoluene => 2-Hydroxy-6-keto-2,4-heptadienoate. 2,3-Dihydroxytoluene + Oxygen <=> 2-Hydroxy-6-keto-2,4-heptadienoate (R04089, EC 1.13.11.2). Catalysed by catechol 2,3-dioxygenase: J0663_14955.

This pathway is Xylene degradation - Rhizobium lentis.
KEGG pathway rln00622
Class: Metabolism > Xenobiotics biodegradation and metabolism
